Regulon: LPERR09G11920 targets
Species: Leersia perrieri
Database: PlantRegMap
Method: promoter scan with the factor's binding motif, no further support

Genes with the motif in their promoter (160):
LPERR02G09530, LPERR09G04810, LPERR03G18700, LPERR06G13900, LPERR01G18740, LPERR06G18440, LPERR07G12890, LPERR08G20280, LPERR05G03200, LPERR01G29270, LPERR05G11870, LPERR06G06910, LPERR06G13500, LPERR05G18790, LPERR05G11510, LPERR04G24840, LPERR05G00860, LPERR03G03760, LPERR01G07190, LPERR03G11840, LPERR07G16790, LPERR05G11380, LPERR02G07980, LPERR10G07080, LPERR07G19630,
LPERR05G13100, LPERR12G12070, LPERR03G00800, LPERR07G02240, LPERR08G17700, LPERR08G05750, LPERR10G14530, LPERR02G00130, LPERR02G13360, LPERR10G05790, LPERR02G28760, LPERR09G13490, LPERR07G20440, LPERR02G08320, LPERR12G06840, LPERR04G15700, EPlLPEG00000001727, LPERR03G24960, LPERR02G29990, LPERR08G08130, EPlLPEG00000000241, LPERR10G03250, LPERR03G21820, LPERR04G05890, LPERR07G06370,
LPERR03G00620, LPERR08G20270, LPERR03G10360, LPERR08G00470, LPERR03G13400, LPERR01G22550, LPERR12G05690, LPERR06G19100, LPERR11G04920, LPERR12G04650, LPERR06G13790, LPERR03G03770, LPERR01G38250, EPlLPEG00000001774, LPERR09G13300, LPERR10G12670, LPERR03G28560, LPERR06G09800, LPERR05G04740, LPERR02G07070, LPERR11G14460, LPERR01G33110, LPERR09G08180, LPERR03G10210, LPERR09G13470,
LPERR11G03490, LPERR01G07150, LPERR09G08520, LPERR01G15600, LPERR01G32450, LPERR09G00970, LPERR10G10260, LPERR06G06760, LPERR10G08960, LPERR01G23850, LPERR12G02770, LPERR12G07430, LPERR02G15920, LPERR04G21490, LPERR02G29650, LPERR05G08220, LPERR02G15900, LPERR10G08210, EPlLPEG00000001553, LPERR08G01270, LPERR08G11740, LPERR11G03040, LPERR12G08770, LPERR09G00180, LPERR01G32110,
LPERR04G17420, LPERR04G25970, LPERR04G17410, LPERR12G03440, LPERR08G18050, LPERR08G08840, LPERR08G03250, LPERR01G16960, LPERR01G16010, LPERR01G04540, LPERR07G02920, LPERR01G21940, LPERR01G40020, LPERR08G07900, EPlLPEG00000001041, LPERR11G06500, LPERR02G23960, LPERR06G02180, EPlLPEG00000000159, LPERR02G12070, LPERR08G10510, LPERR06G12340, LPERR12G04850, LPERR01G17360, EPlLPEG00000001734,
LPERR03G28110, LPERR03G24030, LPERR07G07880, LPERR04G08640, LPERR11G20130, LPERR12G01990, LPERR11G16460, LPERR09G00190, LPERR02G04000, LPERR05G03430, LPERR10G00770, LPERR10G07770, LPERR03G05680, EPlLPEG00000000723, LPERR10G06560, LPERR04G01780, LPERR01G35360, LPERR06G21430, LPERR01G17520, LPERR11G08080, LPERR12G15320, LPERR03G20990, LPERR09G01200, LPERR03G29290, EPlLPEG00000000989,
LPERR10G05560, LPERR12G05650, LPERR04G13540, LPERR06G14840, LPERR11G14780, LPERR05G15870, LPERR10G07290, LPERR08G06000, LPERR09G07430, LPERR08G10220
